A KEGG organism pathway
Organism: Nitratireductor mangrovi (Prokaryotes > Bacteria > Alphaproteobacteria > Nitratireductor)
Genes are placed on KEGG's reference pathway by orthology. The organism may not use every step.

## Reactions
* 1D-myo-Inositol 3-phosphate => myo-Inositol. 1D-myo-Inositol 3-phosphate + H2O <=> myo-Inositol + Orthophosphate (R01187, EC 3.1.3.25). Catalysed by myo-inositol-1(or 4)-monophosphatase: FQ775_01445, FQ775_06100.
* Inositol 1-phosphate => myo-Inositol. Inositol 1-phosphate + H2O <=> myo-Inositol + Orthophosphate (R01185, EC 3.1.3.25). Catalysed by myo-inositol-1(or 4)-monophosphatase: FQ775_01445, FQ775_06100.
* 3-Oxopropanoate => Acetyl-CoA. 3-Oxopropanoate + CoA + NAD+ <=> Acetyl-CoA + CO2 + NADH + H+ (R00705, EC 1.2.1.18, 1.2.1.27). Catalysed by malonate-semialdehyde dehydrogenase (acetylating) / methylmalonate-semialdehyde dehydrogenase: FQ775_16200.
* 3-Oxopropanoate => Acetyl-CoA. 3-Oxopropanoate + CoA + NADP+ <=> Acetyl-CoA + CO2 + NADPH + H+ (R00706, EC 1.2.1.18). Catalysed by malonate-semialdehyde dehydrogenase (acetylating) / methylmalonate-semialdehyde dehydrogenase: FQ775_16200.
* Glycerone phosphate => D-Glyceraldehyde 3-phosphate. D-Glyceraldehyde 3-phosphate <=> Glycerone phosphate (R01015, EC 5.3.1.1). Catalysed by triosephosphate isomerase (TIM): FQ775_19925.
* myo-Inositol 4-phosphate => myo-Inositol. myo-Inositol 4-phosphate + H2O <=> myo-Inositol + Orthophosphate (R01186, EC 3.1.3.25). Catalysed by myo-inositol-1(or 4)-monophosphatase: FQ775_01445, FQ775_06100.

This pathway is Inositol phosphate metabolism - Nitratireductor mangrovi.
KEGG pathway niy00562
Class: Metabolism > Carbohydrate metabolism
